DNA damage response > DNA damage sensing and signalling > DNA damage checkpoint activation > checkpoint activation factor (MEI1)
Oryza alta, MapMan bin assignment (PLAZA 5.0)

Identifier: 14.1.3.4
Parent bin: DNA damage response > DNA damage sensing and signalling > DNA damage checkpoint activation

Genes assigned to this bin (2):
- GWHGAZTO010795
- GWHGAZTO062924
